EMBL GEMs Scytonema hofmannii PCC 7110, a genome-scale metabolic model of Scytonema hofmannii PCC 7110: subsystems with one or two reactions
The model file names no subsystems; reactions are grouped by the subsystem or pathway that their identifiers have in BiGG, VMH, KEGG or MetaCyc, so a group may be only a fragment of its pathway.

1. Deoxycytidine kinase, EC 2.7.1.145, 2.7.1.213, 2.7.1.74
   ATP + Deoxycytidine => ADP + DCMP + H+  (cytosol)
2. Uricase, EC 1.7.3.3
   2 H2O + O2 + Urate => Allantoin + CO2 + Hydrogen peroxide  (cytosol)
Subsystem: Nucleotides and nucleic acids

1. Adenosine kinase
   Adenosine + GTP => AMP + GDP + H+  (cytosol)
Subsystem: Purine synthesis

1. 4 amino 5 hydroxymethyl 2 methylpyrimidine synthetase
   5-amino-1-(5-phospho-D-ribosyl)imidazole + 2 H+ => 4-Amino-5-hydroxymethyl-2-methylpyrimidine + Glycolaldehyde + Phosphate  (cytosol)
   Genes: WP_017745144.1
Subsystem: Thiamine metabolism

1. Phosphoribosylaminoimidazole carboxylase, EC 4.1.1.21
   5-amino-1-(5-phospho-D-ribosyl)imidazole + CO2 <=> 5-amino-1-(5-phospho-D-ribosyl)imidazole-4-carboxylate + H+  (cytosol)
   Genes: WP_017748456.1 and WP_026134889.1
Subsystem: IMP Biosynthesis

1. Alcohol dehydrogenase  glycerol  NADP, EC 1.1.1.72
   D-Glyceraldehyde + H+ + NADPH => Glycerol + NADP+  (cytosol)
   Genes: WP_017743701.1
2. D-Glyceraldehyde dehydrogenase, EC 1.2.1.3
   D-Glyceraldehyde + H2O + NAD+ => (R)-Glycerate + 2 H+ + NADH  (cytosol)
   Genes: WP_017740423.1 or WP_017746980.1
Subsystem: Glycerolipid metabolism

1. Peroxidase (multiple substrates), EC 1.11.1.7
   Hydrogen peroxide + Methanol => Formaldehyde + 2 H2O  (cytosol)
   Genes: WP_017742290.1
2. Aldehyde dehydrogenase  formaldehyde  NAD, EC 1.2.1.46
   Formaldehyde + H2O + NAD+ => Formate + 2 H+ + NADH  (cytosol)
   Genes: WP_017746980.1
Subsystem: Redox Metabolism

1. Aldehyde dehydrogenase (indole-3-acetaldehyde, NAD), EC 1.2.1.3
   H2O + NAD+ + Indole 3 acetaldehyde => 2 H+ + NADH + Indole 3 acetate  (cytosol)
   Genes: WP_017740423.1
2. Tryptophan transaminase, EC 2.6.1.27
   2-Oxoglutarate + L-Tryptophan <=> L-Glutamate + Indolepyruvate  (cytosol)
   Genes: WP_017743035.1 or WP_081402989.1
Subsystem: Tryptophan metabolism

1. Arginase, EC 3.5.3.1
   L-Arginine + H2O => Ornithine + Urea  (cytosol)
   Genes: WP_017747352.1
Subsystem: Urea cycle/amino group metabolism

1. Betaine-aldehyde dehydrogenase, EC 1.2.1.8
   Betaine aldehyde + H2O + NAD+ => Glycine betaine + 2 H+ + NADH  (cytosol)
   Genes: WP_017742146.1
Subsystem: Glycine, serine and threonine metabolism

1. Betaine-aldehyde dehydrogenase, EC 1.2.1.8
   Betaine aldehyde + H2O + NADP+ => Glycine betaine + 2 H+ + NADPH  (cytosol)
   Genes: WP_017742146.1
2. CHOLINE-SULFATASE-RXN, EC 3.1.6.6
   H2O + Choline sulfate => Choline + H+ + Sulfate  (cytosol)
   Genes: WP_017748125.1
Subsystem: Alternate Carbon and Nitrogen source, Amines and Polyamines Metabolism

1. CTP synthase  NH3, EC 6.3.4.2
   ATP + Ammonium + UTP => ADP + CTP + 2 H+ + Phosphate  (cytosol)
   Genes: WP_017743805.1 or WP_017745174.1
2. 5-Methylcytosine aminohydrolase, EC 3.5.4.1
   H+ + H2O + 5-Methylcytosine <=> Ammonium + Thymine  (cytosol)
   Genes: WP_017746103.1
Subsystem: Nucleotide Metabolism

1. Cyanophycinase
   2 H2O + Cyanophycin (multi-Larginyl-poli [L--aspartic acid]) polimer (n+2) => L-Arginine + L-Aspartate + Cyanophycin (multi-Larginyl-poli [L--aspartic acid]) polimer (n)  (cytosol)
   Genes: WP_017742892.1
2. Cyanophycin sinthetase
   L-Arginine + L-Aspartate + 2 ATP + Cyanophycin (multi-Larginyl-poli [L--aspartic acid]) polimer (n) => 2 ADP + 2 H+ + 2 Phosphate + Cyanophycin (multi-Larginyl-poli [L--aspartic acid]) polimer (n+2)  (cytosol)
   Genes: WP_033335000.1
Subsystem: cyanophycin metabolism

1. Dihydroneopterin aldolase
   Dihydroneopterin => Glycolaldehyde + 2 Amino 4 hydroxy 6 hydroxymethyl 7 8 dihydropteridine  (cytosol)
   Genes: WP_017748731.1
2. PABB, EC 2.6.1.85
   Chorismate + Ammonium => 4-amino-4-deoxychorismate + H2O  (cytosol)
Subsystem: Folate biosynthesis

1. Decaprenyl synthase, EC 2.5.1.91
   Farnesyl diphosphate + 7 Isopentenyl diphosphate => 7 Diphosphate + All trans Decaprenyl diphosphate  (cytosol)
   Genes: WP_017741513.1
2. Undecaprenyl-diphosphate synthase
   Isopentenyl diphosphate + All trans Decaprenyl diphosphate => Diphosphate + Undecaprenyl diphosphate  (cytosol)
   Genes: WP_017741513.1
Subsystem: Polyprenyl Metabolism

1. 3-hydroxyacyl-CoA dehydratase (3-hydroxyisobutyryl-CoA) (mitochondria), EC 4.2.1.17
   H2O + 2-Methylprop-2-enoyl-CoA => (S)-3-Hydroxyisobutyryl-CoA  (cytosol)
Subsystem: Valine, leucine and isoleucine degradation

1. Endoglucanase (beta-1,4 glc) (extracellular)
   124 H2O + Celluose (n=500 repeating units, beta-1,4 glc) => 125 Cellulose (n=4 repeating units)  (extracellular space)
   Genes: WP_017740357.1
Subsystem: Cellulose Metabolism

1. Formate dehydrogenase, EC 1.2.1.2
   Formate + NAD+ => CO2 + NADH  (cytosol)
   Genes: WP_017743999.1 and WP_017747235.1
Subsystem: Methane metabolism

1. Quinon:iron(III) oxidoreductase
   2 Fe3+ [extracellular space] + Ubiquinol [cytosol] => 2 Fe2+ [extracellular space] + 2 H+ [extracellular space] + Ubiquinone [cytosol]
Subsystem: Energy Metabolism

1. Beta-glucuronidase (tryptophanyl)
   H2O + Tryptophanyl-beta-D-glucuronide => D-Glucuronate + H+ + L-Tryptophan  (cytosol)
2. Glucuronosyltransferase (tryptophanyl)
   L-Tryptophan + UDP-D-glucuronate <=> UDP + Tryptophanyl-beta-D-glucuronide  (cytosol)
Subsystem: Galactose metabolism

1. Gnnuc, EC 3.2.2.8
   Guanosine + H2O => Guanine + D-Ribose  (cytosol)
2. Nucleoside diphosphate kinase  ATPIDP, EC 2.7.4.6
   ATP + IDP => ADP + ITP  (cytosol)
   Genes: WP_017740659.1
Subsystem: Purine metabolism

1. HCO3 equilibration reaction, EC 4.2.1.1
   CO2 + H2O <=> H+ + Bicarbonate  (cytosol)
   Genes: WP_017743390.1 or WP_017745234.1 or WP_017745963.1 or WP_017747031.1 or WP_017747948.1 or WP_081403157.1 (can also be spontaneous)
Subsystem: Butanoate metabolism

1. B-ketoacyl synthetase (palmitate, n-C16:0), EC 2.3.1.85
   Acetyl-CoA + 20 H+ + 7 Malonyl-CoA + 14 NADPH => 7 CO2 + 8 CoA + 6 H2O + Hexadecanoate (n-C16:0) + 14 NADP+  (cytosol)
   Genes: WP_017739733.1 and WP_017747607.1
Subsystem: Fatty acid elongation

1. Alpha glucosidase, EC 3.2.1.20
   H2O + Maltose => 2 D-Glucose  (cytosol)
   Genes: WP_017741498.1
2. Maltose phosphorylase, EC 2.4.1.8
   Maltose + Phosphate => D-Glucose + Beta D Glucose 1 phosphate  (cytosol)
   Genes: WP_017740118.1
Subsystem: Starch and sucrose metabolism

1. Myo Inositol 1 phosphate synthase, EC 5.5.1.4
   D-Glucose 6-phosphate => 1D-myo-Inositol 1-phosphate  (cytosol)
   Genes: WP_017744445.1 or WP_017746335.1
Subsystem: Inositol phosphate metabolism

1. Methylmalonate-semialdehyde dehydrogenase (propanol), EC 1.2.1.87
   CoA + NAD+ + Propanal <=> H+ + NADH + Propanoyl-CoA  (cytosol)
   Genes: WP_017748345.1
Subsystem: 1 2 Propanediol Catabolism

1. Methylmalonate-semialdehyde dehydrogenase (malonic semialdehyde), EC 1.2.1.27
   CoA + Malonate semialdehyde + NAD+ => Acetyl-CoA + CO2 + NADH  (cytosol)
   Genes: WP_017748345.1
Subsystem: Inositol Metabolism

1. (S)-Methylmalonate semialdehyde:NAD+ oxidoreductase (CoA-propanoylating), EC 1.2.1.27
   CoA + NAD+ + (S)-Methylmalonate semialdehyde => CO2 + NADH + Propanoyl-CoA  (cytosol)
   Genes: WP_017748345.1
2. Propionyl-CoA carboxylase, EC 6.4.1.3
   ATP + Bicarbonate + Propanoyl-CoA => ADP + H+ + (S)-Methylmalonyl-CoA + Phosphate  (cytosol)
Subsystem: Propanoate metabolism

1. Mannitol dehydrogenase (fructose), EC 1.1.1.67
   NAD+ + D-Mannitol => D-Fructose + H+ + NADH  (cytosol)
   Genes: WP_017747456.1
2. Mannitol dehydrogenase, EC 1.1.1.255
   NAD+ + D-Mannitol <=> H+ + D-Mannose + NADH  (cytosol)
   Genes: WP_017747456.1
Subsystem: Mannitol Metabolism

1. NAPRTase, EC 2.4.2.11
   H+ + Nicotinate + 5-Phospho-alpha-D-ribose 1-diphosphate => Nicotinate D-ribonucleotide + Diphosphate  (cytosol)
   Genes: WP_017741587.1
Subsystem: Nicotinate and nicotinamide metabolism

1. Ammomnium proton dissociation
   H+ + Ammonia <=> Ammonium  (cytosol)
   Genes: none (spontaneous)
Subsystem: Other

1. Nucleoside-triphosphatase (ATP), EC 3.6.4.9
   ATP + H2O => ADP + H+ + Phosphate  (cytosol)
   Genes: WP_017743860.1 or WP_017744879.1 or WP_017745166.1
2. ATP maintenance requirement, EC 3.6.1.15, 3.6.1.3, 3.6.1.5
   ATP + H2O => ADP + H+ + Phosphate  (cytosol)
   Genes: none (spontaneous)
Subsystem: Biomass and maintenance functions

1. NTRARz
   Nitrate + Reduced thioredoxin => H2O + Nitrite + Oxidized thioredoxin  (cytosol)
   Genes: WP_017744499.1
Subsystem: Nitrite metabolism

1. 5-Oxoproline amidohydrolase (ATP-hydrolysing) (ir), EC 3.5.2.9
   ATP + 2 H2O + 5-Oxoproline => ADP + L-Glutamate + H+ + Phosphate  (cytosol)
   Genes: WP_017743174.1
Subsystem: Glutathione metabolism

1. Oxalate decarboxylase, EC 4.1.1.2
   H+ + Oxalate => CO2 + Formate  (cytosol)
   Genes: WP_017741925.1 or WP_017749552.1
Subsystem: Photorespiration/Glyoxylate Degredation

1. Pyruvate dehydrogenase (lipoamide), EC 1.2.4.1
   H+ + Pyruvate + Lipoamide => CO2 + S-Acetyldihydrolipoamide  (cytosol)
   Genes: WP_017746706.1
2. Pyruvate dehydrogenase (dihydrolipoamide) reversible, EC 2.3.1.12
   CoA + S-Acetyldihydrolipoamide <=> Acetyl-CoA + Dihydrolipoamide  (cytosol)
   Genes: WP_081403005.1
Subsystem: Gluconeogenesis

1. Pyruvate dehydrogenase (dihydrolipoamide dehydrogenase) reversible, EC 1.8.1.4
   NAD+ + Dihydrolipoamide => H+ + NADH + Lipoamide  (cytosol)
   Genes: WP_017746360.1
Subsystem: TCA cycle

1. L-Phenylalanine carboxy-lyase, EC 4.1.1.53
   H+ + L-Phenylalanine => CO2 + Phenethylamine  (cytosol)
2. Phenethylamine oxidase, EC 1.4.3.6
   H2O + O2 + Phenethylamine => Hydrogen peroxide + Ammonium + Phenylacetaldehyde  (cytosol)
   Genes: WP_017741463.1
Subsystem: Phenylalanine metabolism

1. Polyphosphate kinase
   ATP + Diphosphate => ADP + Inorganic triphosphate  (cytosol)
   Genes: WP_017741246.1 or WP_017748648.1
2. Polyphosphate kinase
   ATP + Phosphate => ADP + Diphosphate  (cytosol)
   Genes: WP_017741246.1
Subsystem: Respiration

1. Phosphoribulokinase, EC 2.7.1.19
   ATP + D-Ribulose 5-phosphate => ADP + H+ + D-Ribulose 1,5-bisphosphate  (cytosol)
   Genes: WP_017745122.1
Subsystem: Calvin cycle/Pentose phosphate pathway

1. Pyridoxine oxidase, EC 1.4.3.5
   O2 + Pyridoxine => Hydrogen peroxide + Pyridoxal  (cytosol)
   Genes: WP_017740489.1 or WP_017740664.1 or WP_017750156.1
Subsystem: Vitamin B6 metabolism

1. Pyridoxal oxidase, EC 1.4.3.5
   2 Hydrogen peroxide + Pyridoxamine => 2 H2O + Ammonium + 0.5 O2 + Pyridoxal  (cytosol)
   Genes: WP_017740664.1
Subsystem: Pyridoxine Metabolism

1. Ribulose-bisphosphate carboxylase, EC 4.1.1.39
   O2 + D-Ribulose 1,5-bisphosphate => 2-Phosphoglycolate + 3-Phospho-D-glycerate + 2 H+  (cytosol)
   Genes: WP_017750028.1 and WP_017750031.1
Subsystem: Carbon fixation

1. Sulfate adenylyltransferase, EC 2.7.7.4
   ATP + H+ + Sulfate => Adenosine 5'-phosphosulfate + Diphosphate  (cytosol)
   Genes: WP_017749290.1
Subsystem: Nucleotides

1. D sorbitol transport in via proton symport
   H+ [extracellular space] + D-Sorbitol [extracellular space] => H+ [cytosol] + D-Sorbitol [cytosol]
Subsystem: Secondary transporters

1. SHCHF2
   Fe2+ + Sirohydrochlorin 2 => 2 H+ + Siroheme  (cytosol)
   Genes: WP_017746588.1
Subsystem: Cofactor Metabolism

1. Sucrose phosphate synthase, EC 2.4.1.14
   D-Fructose 6-phosphate + UDPglucose => H+ + Sucrose 6-phosphate + UDP  (cytosol)
   Genes: WP_017744074.1
2. Sucrose-phosphate phosphatase, EC 3.1.3.24
   H2O + Sucrose 6-phosphate => Phosphate + Sucrose  (cytosol)
   Genes: WP_017743232.1
Subsystem: Glycogen and sucrose metabolism

1. Ferredoxin-sulfite reductase, EC 1.8.7.1
   8 H+ + Sulfite + 6 Reduced ferredoxin => 3 H2O + Hydrogen sulfide + 6 Oxidized ferredoxin  (cytosol)
   Genes: WP_017745612.1
Subsystem: Sulfur Cysteine and methionine metabolism

1. DTDP-4-dehydrorhamnose reductase, EC 1.1.1.133
   DTDP-L-rhamnose + NADP+ <=> DTDP-4-dehydro-6-deoxy-L-mannose + H+ + NADPH  (cytosol)
   Genes: WP_017745470.1
Subsystem: Lipopolysaccharide biosynthesis

1. Hydrogen peroxide reductase (thioredoxin), EC 1.11.1.16
   Hydrogen peroxide + Reduced thioredoxin => 2 H2O + Oxidized thioredoxin  (cytosol)
   Genes: (WP_017743964.1 and WP_017744634.1) or (WP_017744634.1 and WP_017748718.1) or (WP_017744634.1 and WP_017749544.1)
Subsystem: Cofactor and Prosthetic Group Metabolism

1. UDP-N-acetyl-D-glucosamine 2-epimerase (Hydrolysis), EC 5.1.3.7
   H2O + UDP-N-acetyl-D-glucosamine => N-Acetyl-D-mannosamine + H+ + UDP  (cytosol)
   Genes: WP_017748499.1
Subsystem: Aminosugar metabolism

1. Urease, EC 3.5.1.5
   2 H+ + H2O + Urea => CO2 + 2 Ammonium  (cytosol)
   Genes: WP_017740410.1 and WP_017740411.1 and WP_017740412.1 and WP_017744549.1 and WP_017744555.1 and WP_017744556.1 and WP_026134354.1
Subsystem: UREA CYCLE

1. Urea transport via ABC system (periplasm)
   ATP [cytosol] + H2O [cytosol] + Urea [periplasm] => ADP [cytosol] + H+ [cytosol] + Phosphate [cytosol] + Urea [cytosol]
   Genes: WP_017740372.1 and WP_017745839.1 and WP_017745846.1 and WP_017745847.1 and WP_017745849.1
Subsystem: Transport, ABC system